A KEGG organism pathway
Organism: Pseudomonas berkeleyensis MSPm1
The steps and any description are KEGG's general ones. This genome's genes are matched to them by orthology.
Only part of this genome's gene assignments is listed here.

[Reactions]
Thiamin monophosphate => Thiamin diphosphate. ATP + Thiamin monophosphate <=> ADP + Thiamin diphosphate (R00617, EC 2.7.4.16). Catalysed by thiamine-monophosphate kinase: thiL (HS968_21880).

This pathway is Thiamine metabolism - Pseudomonas berkeleyensis MSPm1.
KEGG pathway pber00730
Class: Metabolism > Metabolism of cofactors and vitamins
